L-lysine biosynthesis via DAP pathway in Rosellinia necatrix

Class: Amino-acid biosynthesis. Proteins placed by automatic annotation (unreviewed entries).

Sub-pathway: (S)-tetrahydrodipicolinate from L-aspartate
Step 2 of 4: aspartate-semialdehyde dehydrogenase (EC 1.2.1.11). Genes: SAMD00023353_6000560 (A0A1W2TS25)
  L-aspartate 4-semialdehyde + phosphate + NADP(+) = 4-phospho-L-aspartate + NADPH + H(+) [RHEA:24284]

Sub-pathway: LL-2,6-diaminopimelate from (S)-tetrahydrodipicolinate (succinylase route)
Step 3 of 3: succinyl-diaminopimelate desuccinylase (EC 3.5.1.18). Genes: SAMD00023353_4000800 (A0A1W2TM91)
  N-succinyl-(2S,6S)-2,6-diaminopimelate + H2O = (2S,6S)-2,6-diaminopimelate + succinate [RHEA:22608]
